MapMan bin: Protein homeostasis > ubiquitin-proteasome system > ubiquitin-fold protein deconjugation > ubiquitin deconjugation > UBP deubiquitinase activities > deubiquitinase (UBP1-2)
Species: Fragaria vesca
Database: MapMan bin assignment (PLAZA 5.0)
Identifier: 19.2.3.1.1.1
Parent bin: Protein homeostasis > ubiquitin-proteasome system > ubiquitin-fold protein deconjugation > ubiquitin deconjugation > UBP deubiquitinase activities

Genes assigned to this bin (1):
- FvH4_4g16490
